Metabolism of lipids

Organism: Drosophila melanogaster
Source: Reactome R-DME-556833; GO: lipid metabolic process (GO:0006629)

Inferred computationally, by protein orthology, from the curated human pathway; names of forms and residue numbers follow that pathway's proteins.

Part of: Metabolism
Contains the pathways:
- Triglyceride metabolism
- Sphingolipid metabolism
- Regulation of lipid metabolism by PPARalpha
- Wax and plasmalogen biosynthesis
- Ketone body metabolism
- Fatty acid metabolism
- Metabolism of steroids
- Phospholipid metabolism
- Biosynthesis of specialized proresolving mediators (SPMs)
- Lipid particle organization

Members (sub-pathways included) (487): ACC, ACOX1, ATPCL, Abcd1, Acadvl, Acat1, Acat2, Acbp1, Acbp2, Acbp3, Acbp4, Acbp5, Acbp6, Ace, Acox3, Acox57D-d, Acox57D-p, Acp29AB, Acp76A, Acsf2, Acsf3, Acsl, Adhr, Agpat1, Agpat2, Agpat3, Agpat4, Agps, Akr1B, Aldh-III, Alp1, Alp10, Alp11, Alp12, Alp13, Alp2, Alp4, Alp5, Alp6, Alp7, Alp8, Alp9, Amacr, Arc42, Arf1, Art4, Arv1, Balat, Baldspot, Bap60, Btk, CDase, CG10096, CG10097, CG10175, CG10194, CG10486, CG10602, CG11425, CG11426, CG11437, CG11438, CG11655, CG12237, CG12268, CG13284, CG13833, CG14212, CG1441, CG14411, CG14855, CG14856, CG14857, CG14881, CG14883, CG14893, CG1492, CG1513, CG15450, CG15531, CG15629, CG1635, CG16727, CG16904, CG16935, CG16986, CG17121, CG17560, CG17562, CG17636, CG17751, CG17752, CG17821, CG18609, CG18814, CG18858, CG1941, CG1946, CG2201, CG2765, CG2767, CG2839, CG30008, CG30036, CG30037, CG3009, CG3038, CG30392, CG30427, CG30503, CG31064, CG31121, CG31141, CG31522, CG31523, CG31683, CG31717, CG31809, CG31810, CG32191, CG33090, CG33110, CG33116, CG33177, CG33178, CG3376, CG34194, CG34342, CG3632, CG3860, CG3961, CG4020, CG42237, CG42269, CG42271, CG42750, CG44014, CG44098, CG4459, CG4462, CG4465, CG44837, CG4586, CG4598, CG4630, CG4770, CG4829, CG4842, CG5026, CG5065, CG5157, CG5282, CG5326, CG5567, CG5592, CG6006, CG6012, CG6083, CG6126, CG6154, CG6231, CG6299, CG6356, CG6432, CG6527, CG6565, CG6660, CG6701, CG6707, CG6805, CG6962, CG7049, CG7084, CG7115, CG7149, CG7333, CG7342, CG7365, CG7367, CG7402, CG7408, CG7458, CG7582, CG7601, CG7724, CG7840, CG8298, CG8303, CG8306, CG8534, CG8630, CG8646, CG8654, CG8745, CG8814, CG8839, CG8888, CG8925, CG9265, CG9458, CG9459, CG9701, CG9743, CG9747, CG9784, CG9903, CLS, CPT2, CRAT, CROT, CarT, Cds, Cerk, ChAT, Ctl1, Ctl2, Cyp18a1, Cyp311a1, Cyp312a1, Cyp316a1, Cyp4aa1, Cyp4ac1, Cyp4ac2, Cyp4ac3, Cyp4ad1, Cyp4ae1, Cyp4c3, Cyp4d1, Cyp4d14, Cyp4d2, Cyp4d20, Cyp4d21, Cyp4d8, Cyp4e1, Cyp4e2, Cyp4e3, Cyp4g1, Cyp4g15, Cyp4p1, Cyp4p2, Cyp4p3, Cyp4s3, Dci, Desat1, Desat2, Dgat2, Drep1, Drep2, Drep3, EDTP, EcR, Echs1, Ect3, Eip75B, Elo68alpha, Elo68beta, Elovl7, FASN1, Fa2h, Fad2, FarO, Fatp1, Fatp2, Fatp3, Fbp2, Fitm, Fpps, Fs(2)Ket, GIIIspla2, GXIVsPLA2, Gal, GalT1, Gba1b, Ggt-1, Gk1, Gk2, GlcT, Gnpat, Gpat4, Gpdh1, Gpdh2, Gpdh3, Gpo1, GstS1, HDAC3, Hacd1, Hacd2, Hacl, Hao, Hmgcl, Hmgcr, Hmgs, Hr96, Hydr1, Idi, Kdsr, LBR, LPCAT, Ldsdh1, Lpin, MED1, MRP, Mcad, Mfe2, Mgstl, Miga, Mov10, Mtmr6, Mtpalpha, Mtpbeta, Mulk, Mvd, Mvk, ND-ACP, ORMDL, Oatp30B, Ocrl, Orct, Orct2, Orp8, Osbp, PIP4K, PIP5K59B, PKD, PMP34, Pcyt1, Pcyt2, Pdh, Pect, Pi3K21B, Pi3K59F, Pi3K68D, Pi3K92E, Pi4KIIIalpha, Pi4KIIalpha, Pis, Pld, Pmvk, Ppt1, Ppt2, Pss, Pten, Rab14, Rab4, Rab5, Ran, Rbp, S1P, S2P, SCAP, SCOT, SLC22A, SMSr, SREBP, Sac1, Sap-r, Sbf, Sc2, ScpX, Sgp, Sin3A, Sk1, Sk2, Smr, Sply, Spn28B, Spn28Da, Spn28Db, Spn28F, Spn38F, Spn42Dd, Spn42De, Spn43Aa, Spn43Ab, Spn43Ad, Spn53F, Spt-I, Su(P), Su(var)2-10, Sumo, Synj, Taz, Tgs1, Tspo, Ugt301D1, Ugt302C1, Ugt302E1, Ugt302K1, Ugt303A1, Ugt303B1, Ugt303B2, Ugt303B3, Ugt304A1, Ugt305A1, Ugt307A1, Ugt316A1, Ugt317A1, Ugt35A1, Ugt35B1, Ugt35C1, Ugt35D1, Ugt35E1, Ugt35E2, Ugt36A1, Ugt36D1, Ugt36E1, Ugt36F1, Ugt37A1, Ugt37A2, Ugt37A3, Ugt37B1, Ugt37C1, Ugt37C2, Ugt37D1, Ugt37E1, Ugt49B1, Ugt49B2, Ugt49C1, Ugt50B3, Vap33, Vps15, alpha4GT1, anox, armi, bbc, beg, beta4GalNAcTA, beta4GalNAcTB, bgm, bmm, bond, brn, bw, bwa, cert, colt, dob, eas, ebi, eloF, fabp, fan, firl, frj, fwd, gish, hll, iPLA2-VIA, ifc, kmr, lace, laza, lectin-30A, lwr, mdy, mino, mtm, nSMase, nej, nes, oys, p23, phtm, phu, puml, qm, rdgB, sPLA2, sad, schlank, sigmar, sit, sktl, sp3, spidey, spin, sro, sws, tai, usp, vib, wat, whd, wun, wun2, yip2, zuc